MapMan bin: Carbohydrate metabolism > starch metabolism > degradation > hydrolysis and phosphorolysis > starch-debranching activities
Species: Musa acuminata
Database: MapMan bin assignment (PLAZA 5.0)
Identifier: 3.2.3.3.2
Parent bin: Carbohydrate metabolism > starch metabolism > degradation > hydrolysis and phosphorolysis
Child terms with annotated genes: Carbohydrate metabolism > starch metabolism > degradation > hydrolysis and phosphorolysis > starch-debranching activities > isoamylase (ISA3) (1)

Carbohydrate metabolism > starch metabolism > degradation > hydrolysis and phosphorolysis > starch-debranching activities > isoamylase (ISA3) (1):
Ma09_g14380
